Lipoprotein biosynthesis (N-acyl transfer) in Streptomyces uncialis

Class: Protein modification. Proteins placed by automatic annotation (unreviewed entries).

Member: apolipoprotein N-acyltransferase (EC 2.3.1.269). Genes: lnt (AB852_36195, A0A1Q4UXG9), lnt (AB852_34265, A0A1Q4UYJ7)
  N-terminal S-1,2-diacyl-sn-glyceryl-L-cysteinyl-[lipoprotein] + a glycerophospholipid = N-acyl-S-1,2-diacyl-sn-glyceryl-L-cysteinyl-[lipoprotein] + a 2-acyl-sn-glycero-3-phospholipid + H(+) [RHEA:48228]
